Cell cycle organisation > DNA replication > preinitiation > MCM replicative DNA helicase complex > associated component BICE1
Oryza sativa Kitaake, MapMan bin assignment (PLAZA 5.0)

Identifier: 13.2.1.2.8
Parent bin: Cell cycle organisation > DNA replication > preinitiation > MCM replicative DNA helicase complex

Genes assigned to this bin (1):
- OsKitaake01g128600
